Glutathione metabolism in Grallaria varia

Class: Sulfur metabolism. Proteins placed by automatic annotation (unreviewed entries).

Member: gamma-glutamyltransferase (EC 2.3.2.2); glutathione gamma-glutamate hydrolase (EC 3.4.19.13). Genes: Ggt1 (GRAVAR_R04467, A0A7K9ADK4)
  an N-terminal (5-L-glutamyl)-[peptide] + an alpha-amino acid = 5-L-glutamyl amino acid + an N-terminal L-alpha-aminoacyl-[peptide] [RHEA:23904]
  an S-substituted glutathione + H2O = an S-substituted L-cysteinylglycine + L-glutamate [RHEA:59468]
  glutathione + H2O = L-cysteinylglycine + L-glutamate [RHEA:28807]
Member: glutathione gamma-glutamate hydrolase (EC 3.4.19.13); gamma-glutamyltransferase (EC 2.3.2.2). Genes: Ggt5 (GRAVAR_R10472, A0A7K9AE70)
  an S-substituted glutathione + H2O = an S-substituted L-cysteinylglycine + L-glutamate [RHEA:59468]
  glutathione + H2O = L-cysteinylglycine + L-glutamate [RHEA:28807]
  an N-terminal (5-L-glutamyl)-[peptide] + an alpha-amino acid = 5-L-glutamyl amino acid + an N-terminal L-alpha-aminoacyl-[peptide] [RHEA:23904]
